RNA biosynthesis > RNA polymerase II-dependent transcription > transcription co-activation > SAGA complex > DUB histone deubiquitinating module
Ceratophyllum demersum, MapMan bin assignment (PLAZA 5.0)

Identifier: 15.3.4.3.2
Parent bin: RNA biosynthesis > RNA polymerase II-dependent transcription > transcription co-activation > SAGA complex
Child terms with annotated genes: RNA biosynthesis > RNA polymerase II-dependent transcription > transcription co-activation > SAGA complex > DUB histone deubiquitinating module > component SGF11 (2); RNA biosynthesis > RNA polymerase II-dependent transcription > transcription co-activation > SAGA complex > DUB histone deubiquitinating module > component UBP22 (2); RNA biosynthesis > RNA polymerase II-dependent transcription > transcription co-activation > SAGA complex > DUB histone deubiquitinating module > component SUS1/ENY2 (1)

RNA biosynthesis > RNA polymerase II-dependent transcription > transcription co-activation > SAGA complex > DUB histone deubiquitinating module > component SGF11 (2):
- CDE10G0962
- CDE10G1344

RNA biosynthesis > RNA polymerase II-dependent transcription > transcription co-activation > SAGA complex > DUB histone deubiquitinating module > component UBP22 (2):
- CDE01G0649
- CDE04G1305

RNA biosynthesis > RNA polymerase II-dependent transcription > transcription co-activation > SAGA complex > DUB histone deubiquitinating module > component SUS1/ENY2 (1):
- CDE02G3365
